Carbohydrate-active enzymes of one genome, by CAZy family (locus or protein name [GenBank protein]).
Glycoside Hydrolases (GH) in 74 proteins; GlycosylTransferases (GT) in 51 proteins; Polysaccharide Lyases (PL) in 3 proteins; Carbohydrate Esterases (CE) in 8 proteins; Carbohydrate-Binding Modules (CBM) in 7 proteins

GH1
  Acid345_4014 [ABF43014.1]
GH2
  Acid345_4484 [ABF43484.1]
  Acid345_4242 [ABF43242.1]
  Acid345_0579 [ABF39584.1]
  Acid345_1359 [ABF40361.1]
GH3
  Acid345_4564 [ABF43564.1]
  Acid345_4152 [ABF43152.1]
  Acid345_4061 [ABF43061.1]
  Acid345_0530 [ABF39535.1]
  Acid345_3246 [ABF42247.1]
  Acid345_1990 [ABF40991.1]
  Acid345_2110 [ABF41111.1]
  Acid345_2378 [ABF41379.1]
GH5
  Acid345_0317 [ABF39322.1]
  Acid345_1689 [ABF40690.1]
GH9
  Acid345_0426 [ABF39431.1]
GH13
  Acid345_4079 [ABF43079.1]
  Acid345_0356 [ABF39361.1]
  Acid345_0921 [ABF39924.1]
  Acid345_1485 [ABF40487.1]
  Acid345_1492 [ABF40494.1]
  Acid345_1502 [ABF40504.1]
  Acid345_2763 [ABF41764.1]
  Acid345_2519 [ABF41520.1]
GH15
  Acid345_0709 [ABF39714.1]
  Acid345_2807 [ABF41808.1]
GH16
  Acid345_3627 (fragment) [ABF42628.1]
GH18
  Acid345_3523 [ABF42524.1]
GH18+CE4+GT2
  Acid345_0397 [ABF39402.1]
GH20
  Acid345_3493 [ABF42494.1]
  Acid345_2735 [ABF41736.1]
GH23
  Acid345_4037 [ABF43037.1]
  Acid345_1154 [ABF40157.1]
  Acid345_2691 [ABF41692.1]
  Acid345_2597 [ABF41598.1]
GH23+CBM50+CBM50+CBM50
  Acid345_0549 [ABF39554.1]
GH27
  Acid345_3249 [ABF42250.1]
  Acid345_1677 [ABF40678.1]
GH29
  Acid345_0902 [ABF39905.1]
GH30
  Acid345_4153 [ABF43153.1]
GH31
  Acid345_0387 [ABF39392.1]
  Acid345_0650 [ABF39655.1]
  Acid345_0898 [ABF39901.1]
  Acid345_1956 [ABF40957.1]
GH32
  Acid345_3886 [ABF42886.1]
GH36
  Acid345_0664 [ABF39669.1]
  Acid345_0944 [ABF39947.1]
GH37
  Acid345_0922 [ABF39925.1]
GH38
  Acid345_3122 [ABF42123.1]
GH42
  Acid345_0901 [ABF39904.1]
GH44
  Acid345_1503 [ABF40505.1]
GH51
  Acid345_0328 [ABF39333.1]
  Acid345_0753 [ABF39758.1]
GH57
  Acid345_4705 [ABF43705.1]
  Acid345_1516 [ABF40518.1]
GH67
  Acid345_0963 [ABF39966.1]
GH73
  Acid345_3400 [ABF42401.1]
GH77
  Acid345_1486 [ABF40488.1]
  Acid345_2764 [ABF41765.1]
GH92
  Acid345_0514 [ABF39519.1]
GH105
  Acid345_0962 [ABF39965.1]
GH116
  Acid345_1688 [ABF40689.1]
GH125
  Acid345_3674 [ABF42675.1]
GH130
  Acid345_0916 [ABF39919.1]
GH144
  Acid345_0531 (fragment) [ABF39536.1]
GH146
  Acid345_0320 [ABF39325.1]
  Acid345_0164 [ABF39169.1]
GH171
  Acid345_2615 [ABF41616.1]
GH176
  Acid345_0814 [ABF39819.1]
  Acid345_3259 [ABF42260.1]
GHnc
  Acid345_4080 [ABF43080.1]
GT1
  Acid345_0336 [ABF39341.1]
  Acid345_3786 + Acid345_3785 [ABF42785.1]
GT2
  Acid345_4015 (fragment) [ABF43015.1]
  Acid345_0505 [ABF39510.1]
  Acid345_0892 [ABF39895.1]
  Acid345_1038 [ABF40041.1]
  Acid345_3362 [ABF42363.1]
  Acid345_1446 [ABF40448.1]
  Acid345_2904 [ABF41905.1]
  Acid345_1835 [ABF40836.1]
  Acid345_2849 [ABF41850.1]
  Acid345_2728 (possible fragment) [ABF41729.1]
  Acid345_2588 [ABF41589.1]
  Acid345_2211 [ABF41212.1]
  Acid345_2286 [ABF41287.1]
GT4
  Acid345_4031 [ABF43031.1]
  Acid345_3826 [ABF42826.1]
  Acid345_3823 [ABF42823.1]
  Acid345_3791 [ABF42791.1]
  Acid345_1265 [ABF40267.1]
  Acid345_3307 [ABF42308.1]
  Acid345_3305 [ABF42306.1]
  Acid345_3264 [ABF42265.1]
  Acid345_3260 [ABF42261.1]
  Acid345_2730 [ABF41731.1]
  Acid345_2727 [ABF41728.1]
  Acid345_2085 [ABF41086.1]
  Acid345_0893 [ABF39896.1]
GT5
  Acid345_3349 [ABF42350.1]
GT9
  Acid345_4721 (possible fragment) [ABF43720.1]
GT19
  Acid345_2535 [ABF41536.1]
GT21
  Acid345_0723 [ABF39728.1]
  Acid345_0724 [ABF39729.1]
GT26
  Acid345_0894 [ABF39897.1]
GT28
  Acid345_3629 [ABF42630.1]
GT30
  Acid345_4718 [ABF43717.1]
GT35
  Acid345_0820 [ABF39825.1]
  Acid345_3051 [ABF42052.1]
GT41
  Acid345_4728 [ABF43727.1]
GT51
  Acid345_4231 [ABF43231.1]
  Acid345_1065 [ABF40068.1]
  Acid345_2669 [ABF41670.1]
GT83
  Acid345_3975 [ABF42975.1]
GT119
  Acid345_3630 [ABF42631.1]
  Acid345_1466 [ABF40468.1]
GT133
  Acid345_3308 [ABF42309.1]
GTnc
  Acid345_4609 [ABF43609.1]
  Acid345_3802 [ABF42802.1]
  Acid345_3499 [ABF42500.1]
  Acid345_3263 [ABF42264.1]
PL9
  Acid345_0662 [ABF39667.1]
  Acid345_4387 [ABF43387.1]
PL12
  Acid345_3793 [ABF42793.1]
CE2
  Acid345_1905 [ABF40906.1]
CE4
  Acid345_4749 [ABF43748.1]
CE9
  Acid345_2780 [ABF41781.1]
CE11
  Acid345_0085 (possible fragment) [ABF39090.1]
CE14
  Acid345_3433 [ABF42434.1]
CE20
  Acid345_1697 [ABF40698.1]
CBM6
  Acid345_3070 [ABF42071.1]
CBM41+CBM48+GH13
  Acid345_2329 [ABF41330.1]
CBM48+CEnc
  Acid345_3245 [ABF42246.1]
CBM48+GH13
  Acid345_0241 [ABF39246.1]
  Acid345_3295 [ABF42296.1]

Name of this entry: Candidatus Koribacter versatilis Ellin345.